One subsystem of AGORA2 Lachnospiraceae nov ERR171267, a genome-scale metabolic model of Lachnospiraceae nov ERR171267, version 2.01: 10 reactions and 12 genes.
Reactions are grouped by the subsystem they have in other AGORA2 strains.

1. Oxaloacetate synthase, reversible, EC 2.3.3.1, 2.3.3.3, 4.1.3.7
   Citrate + CoA + H+ ⇌ Acetyl-CoA + H2O + Oxaloacetate  (cytoplasm)
   Genes: ERR171267.contigs.RAST.CDS.2567 or ERR171267.contigs.RAST.CDS.6674

2. phosphoenolpyruvate carboxykinase, EC 4.1.1.49
   ATP + Oxaloacetate ⇌ ADP + CO2 + Phosphoenolpyruvate  (cytoplasm)
   Genes: ERR171267.contigs.RAST.CDS.3605

3. 2-oxoglutarate synthase (rev), EC 1.2.7.3
   CO2 + Reduced ferredoxin + Succinyl-CoA ⇌ 2-Oxoglutarate + CoA + Oxidized ferredoxin + H+  (cytoplasm)
   Genes: ERR171267.contigs.RAST.CDS.2031 or ERR171267.contigs.RAST.CDS.2029 or ERR171267.contigs.RAST.CDS.2030

4. succinate dehyrdogenase, EC 1.3.99.1
   FADH2 + Ubiquinone-8 ⇌ FAD + Ubiquinol-8  (cytoplasm)
   Genes: unknown gene and (ERR171267.contigs.RAST.CDS.3211 or ERR171267.contigs.RAST.CDS.5285)

5. fumarate reductase, EC 1.3.99.1
   Fumarate + Menaquinol 8 → Menaquinone 8 + Succinate  (cytoplasm)
   Genes: ERR171267.contigs.RAST.CDS.3211 or ERR171267.contigs.RAST.CDS.5285 or unknown genes and (ERR171267.contigs.RAST.CDS.6663 or ERR171267.contigs.RAST.CDS.3559) and unknown genes and (ERR171267.contigs.RAST.CDS.3211 or ERR171267.contigs.RAST.CDS.5285))

6. succinate dehydrogenase, EC 1.3.5.2
   FAD + Succinate ⇌ FADH2 + Fumarate  (cytoplasm)
   Genes: unknown genes and (ERR171267.contigs.RAST.CDS.3211 or ERR171267.contigs.RAST.CDS.5285)) or ERR171267.contigs.RAST.CDS.3559 or ERR171267.contigs.RAST.CDS.6663

7. fumarate reductase, EC 1.3.99.1
   2-Demethylmenaquinol 8 + Fumarate → 2-Demethylmenaquinone 8 + Succinate  (cytoplasm)
   Genes: ERR171267.contigs.RAST.CDS.3211 or ERR171267.contigs.RAST.CDS.5285 or (unknown gene and (ERR171267.contigs.RAST.CDS.6663 or ERR171267.contigs.RAST.CDS.3559) and unknown genes and (ERR171267.contigs.RAST.CDS.5285 or ERR171267.contigs.RAST.CDS.3211))

8. succinate dehydrogenase (irreversible), EC 1.3.5.2
   Ubiquinone-8 + Succinate → Fumarate + Ubiquinol-8  (cytoplasm)
   Genes: ERR171267.contigs.RAST.CDS.3211 or ERR171267.contigs.RAST.CDS.5285 or unknown genes and (ERR171267.contigs.RAST.CDS.6663 or ERR171267.contigs.RAST.CDS.3559) and unknown genes and (ERR171267.contigs.RAST.CDS.5285 or ERR171267.contigs.RAST.CDS.3211))

9. fumarate reductase, EC 1.3.99.1
   Fumarate + Ubiquinol-8 → Ubiquinone-8 + Succinate  (cytoplasm)

10. Fumarase, EC 4.2.1.2
   Fumarate + H2O ⇌ L-malate  (cytoplasm)
   Genes: ERR171267.contigs.RAST.CDS.1955 or ERR171267.contigs.RAST.CDS.1954

Genes: ERR171267.contigs.RAST.CDS.3211, ERR171267.contigs.RAST.CDS.5285, ERR171267.contigs.RAST.CDS.6663, ERR171267.contigs.RAST.CDS.3559, ERR171267.contigs.RAST.CDS.1955, ERR171267.contigs.RAST.CDS.1954, ERR171267.contigs.RAST.CDS.2567, ERR171267.contigs.RAST.CDS.6674, ERR171267.contigs.RAST.CDS.2031, ERR171267.contigs.RAST.CDS.2029, ERR171267.contigs.RAST.CDS.2030, ERR171267.contigs.RAST.CDS.3605

Subsystem: Citric acid cycle